Pathway: Carbapenem biosynthesis - Aeromicrobium senzhongii
KEGG pathway asez00332
Organism: Aeromicrobium senzhongii (Prokaryotes > Bacteria > Actinomycetota > Aeromicrobium)
Genes are placed on KEGG's reference pathway by orthology. The organism may not use every step.
Class: Metabolism > Biosynthesis of other secondary metabolites

[Reactions]
  L-Glutamate => L-Glutamyl 5-phosphate. ATP + L-Glutamate <=> ADP + L-Glutamyl 5-phosphate (R00239, EC 2.7.2.11). Catalysed by glutamate 5-kinase: H9L21_04480.
  L-Glutamyl 5-phosphate => L-Glutamate 5-semialdehyde. L-Glutamate 5-semialdehyde + Orthophosphate + NADP+ <=> L-Glutamyl 5-phosphate + NADPH + H+ (R03313, EC 1.2.1.41). Catalysed by glutamate-5-semialdehyde dehydrogenase: H9L21_04495.
